Target: ALOX12
Organism: Homo sapiens
Evidence: text mining, prediction, high-throughput screens or automatic expansion of pathway diagrams; not curated as such by hand
Identifier: P18054
Protein name: Polyunsaturated fatty acid lipoxygenase ALOX12

Text-mined or predicted regulation:
1. ARNT (Aryl hydrocarbon receptor nuclear translocator) induces transcription of ALOX12 [GEREDB; PMID 20508969]
2. CEBPZ (CCAAT/enhancer-binding protein zeta) induces transcription of ALOX12 [ExTRI; PMID 20181616]
3. FOS (Protein c-Fos) induces transcription of ALOX12 [GEREDB, JASPAR, PAZAR, DoRothEA confidence C; PMID 10441514]
4. NR3C1 (Glucocorticoid receptor) induces transcription of ALOX12 [GEREDB; PMID 7575678]
5. REL (Proto-oncogene c-Rel) induces transcription of ALOX12 [GEREDB; PMID 7729529]
6. TP63 (Tumor protein 63) induces transcription of ALOX12 [ExTRI; PMID 19555433]
7. Transcription factors without a cited paper, each regulates transcription of ALOX12: CTCF, E2F1, EGR1, STAT1 [PAZAR, DoRothEA confidence D]; PRDM14 [HOCOMOCO, PAZAR, DoRothEA confidence C]